Path2Models BMID000000142775: Chlorocyclohexane and chlorobenzene degradation
Organism: Phaeobacter gallaeciensis (strain ATCC 700781 / DSM 17395 / CIP 105210 / NBRC 16654 / BS107)
1 reaction and 2 genes.
The model assigns no subsystems; reactions are grouped by the KEGG pathway of their KEGG reaction, so a group may be only a fragment of its pathway. Arrows are two-way because the pipeline did not curate directions.

- H(+) + glycolate + Cl(-) <=> chloroacetate + H2O in the intracellular. Chloroacetic acid halidohydrolase (EC 3.8.1.10, 3.8.1.2, 3.8.1.3, 3.8.1.9), encoded by PGA1_c04610 or PGA1_c31640.

Genes: PGA1_c04610, PGA1_c31640